EMBL GEMs Magnetospirillum magneticum AMB 1: Amino Acid Metabolism
Organism: Magnetospirillum magneticum AMB 1
9 reactions and 4 genes.
The model file names no subsystems; reactions are grouped by the subsystem or pathway that their identifiers have in BiGG, VMH, KEGG or MetaCyc, so a group may be only a fragment of its pathway.

1. L-alanine dehydrogenase, EC 1.4.1.1
   L-Alanine + H2O + NAD+ => H+ + NADH + Ammonium + Pyruvate  (cytosol)
   Genes: WP_043745685.1

2. Citramalate synthase
   Acetyl-CoA + H2O + Pyruvate => CoA + H+ + Citramalate  (cytosol)
   Genes: WP_011384529.1

3. Citramalate dehydratase
   Citramalate <=> H2O + Citraconate  (cytosol)

4. 3-methylmalate hydratase, EC 4.2.1.35
   H2O + Citraconate <=> D-erythro-3-Methylmalate  (cytosol)

5. 3-methylmalate dehydrogenase, EC 1.1.1
   NAD+ + D-erythro-3-Methylmalate => H+ + NADH + 2-methyl-3-oxosuccinate  (cytosol)

6. 2-methyl-3-oxosuccinate decarboxylation, EC 4.1.1.3
   H+ + 2-methyl-3-oxosuccinate => 2-Oxobutanoate + CO2  (cytosol)
   Genes: none (spontaneous)

7. Ornithine transacetylase, EC 2.3.1.35
   N2-Acetyl-L-ornithine + L-Glutamate <=> N-Acetyl-L-glutamate + Ornithine  (cytosol)
   Genes: WP_011382953.1

8. Phenylacetate-CoA ligase (hydroxyphenylacetate), EC 6.2.1.-
   ATP + CoA + 4-Hydroxyphenylacetate => AMP + Diphosphate + 4 Hydroxyphenylacetyl CoA C29H42N7O18P3S  (cytosol)
   Genes: WP_011383657.1

9. Phenylacetate-CoA ligase (indoleacetate)
   ATP + CoA + Indole 3 acetate => AMP + Diphosphate + S-2-(indol-3-yl)acetyl-CoA  (cytosol)
   Genes: WP_011383657.1